Prostaglandin biosynthesis in Didymodactylos carnosus

Class: Lipid metabolism. Proteins placed by automatic annotation (unreviewed entries).

Member: prostaglandin-E synthase (EC 5.3.99.3). Genes: GPM918_LOCUS26216 (A0A815A657)
  prostaglandin H2 = prostaglandin E2 [RHEA:12893]
  prostaglandin H2 = (12S)-hydroxy-(5Z,8E,10E)-heptadecatrienoate + malonaldehyde [RHEA:48644]
Other members. Genes: GPM918_LOCUS4965 (A0A813UHI3)
